MapMan bin: Cytoskeleton organisation > microfilament network > myosin microfilament-based motor protein activities > class VIII myosin
Species: Utricularia gibba
Database: MapMan bin assignment (PLAZA 5.0)
Identifier: 20.2.4.2
Parent bin: Cytoskeleton organisation > microfilament network > myosin microfilament-based motor protein activities

Genes assigned to this bin (1):
- unitig_22.g6355
